One subsystem of EMBL GEMs Nocardia vinacea NBRC 16497, a genome-scale metabolic model of Nocardia vinacea NBRC 16497: 129 reactions and 127 genes.
The model file names no subsystems; reactions are grouped by the subsystem or pathway that their identifiers have in BiGG, VMH, KEGG or MetaCyc, so a group may be only a fragment of its pathway.

reaction | equation | compartment | EC | gene rule | PMID
4-aminobenzoate synthase | 4-amino-4-deoxychorismate -> 4-Aminobenzoate + H+ + Pyruvate | cytosol | 4.1.3.38 | WP_040686372.1 or WP_085998574.1 | -
Dihydropteroate synthase | 4-Aminobenzoate + 6-hydroxymethyl-dihydropterin pyrophosphate -> Dihydropteroate + Diphosphate | cytosol | 2.5.1.15 | WP_040686157.1 or WP_040695115.1 | -
Dihydrofolate synthase | ATP + Dihydropteroate + L-Glutamate -> ADP + 7,8-Dihydrofolate + H+ + Phosphate | cytosol | 6.3.2.17 | WP_051181764.1 | -
Dihydrofolate reductase | 7,8-Dihydrofolate + H+ + NADPH <-> NADP+ + 5,6,7,8-Tetrahydrofolate | cytosol | 1.5.1.3 | WP_083898201.1 | -
1-deoxy-D-xylulose 5-phosphate synthase | Glyceraldehyde 3-phosphate + H+ + Pyruvate -> CO2 + 1-deoxy-D-xylulose 5-phosphate | cytosol | 2.2.1.7 | WP_040692504.1 | -
1-deoxy-D-xylulose reductoisomerase | 1-deoxy-D-xylulose 5-phosphate + H+ + NADPH -> 2-C-methyl-D-erythritol 4-phosphate + NADP+ | cytosol | 1.1.1.267 | WP_040693202.1 | -
2-C-methyl-D-erythritol 4-phosphate cytidylyltransferase | 2-C-methyl-D-erythritol 4-phosphate + CTP + H+ -> 4-(cytidine 5'-diphospho)-2-C-methyl-D-erythritol + Diphosphate | cytosol | 2.7.7.60 | WP_040686207.1 | -
4-(cytidine 5'-diphospho)-2-C-methyl-D-erythritol kinase | 4-(cytidine 5'-diphospho)-2-C-methyl-D-erythritol + ATP -> 2-phospho-4-(cytidine 5'-diphospho)-2-C-methyl-D-erythritol + ADP + H+ | cytosol | 2.7.1.148 | WP_040695374.1 | -
2-C-methyl-D-erythritol 2,4-cyclodiphosphate synthase | 2-phospho-4-(cytidine 5'-diphospho)-2-C-methyl-D-erythritol -> 2-C-methyl-D-erythritol 2,4-cyclodiphosphate + CMP | cytosol | 4.6.1.12 | WP_040686208.1 | -
2C-methyl-D-erythritol 2,4 cyclodiphosphate dehydratase | 2-C-methyl-D-erythritol 2,4-cyclodiphosphate + NADH -> 1-hydroxy-2-methyl-2-(E)-butenyl 4-diphosphate + H2O + NAD+ | cytosol | - | WP_040693197.1 | -
1-hydroxy-2-methyl-2-(E)-butenyl 4-diphosphate reductase (dmpp) | H+ + 1-hydroxy-2-methyl-2-(E)-butenyl 4-diphosphate + NADH -> Dimethylallyl diphosphate + H2O + NAD+ | cytosol | 1.17.1.2 | WP_040689126.1 or WP_040695213.1 | -
Dimethylallyltranstransferase | Dimethylallyl diphosphate + Isopentenyl diphosphate -> Geranyl diphosphate + Diphosphate | cytosol | 2.5.1.1 | WP_083897886.1 | -
Geranyltranstransferase | Geranyl diphosphate + Isopentenyl diphosphate -> Farnesyl diphosphate + Diphosphate | cytosol | 2.5.1.10 | WP_040688579.1 or WP_085998630.1 | -
Octaprenyl pyrophosphate synthase | Farnesyl diphosphate + 5 Isopentenyl diphosphate -> All-trans-Octaprenyl diphosphate + 5 Diphosphate | cytosol | 2.5.1.90 | WP_040696101.1 | -
1,4-dihydroxy-2-naphthoate octaprenyltransferase | 1,4-Dihydroxy-2-naphthoate + All-trans-Octaprenyl diphosphate -> 2-Demethylmenaquinone 8 + CO2 + H+ + Diphosphate | cytosol | - | WP_040696157.1 | -
S-adenosylmethione:2-demethylmenaquinone methyltransferase | 2-Demethylmenaquinone 8 + S-Adenosyl-L-methionine -> S-Adenosyl-L-homocysteine + H+ + Menaquinone 8 | cytosol | - | WP_040685702.1 or WP_063721661.1 | -
Isopentenyl-diphosphate D-isomerase | Isopentenyl diphosphate <-> Dimethylallyl diphosphate | cytosol | 5.3.3.2 | WP_040691635.1 or WP_083897819.1 | -
1-hydroxy-2-methyl-2-(E)-butenyl 4-diphosphate reductase (ipdp) | H+ + 1-hydroxy-2-methyl-2-(E)-butenyl 4-diphosphate + NADH -> H2O + Isopentenyl diphosphate + NAD+ | cytosol | 1.17.1.2 | WP_040689126.1 or WP_040695213.1 | -
Pyridoxine 5'-phosphate synthase | 1-deoxy-D-xylulose 5-phosphate + NAD+ + O-Phospho-4-hydroxy-L-threonine -> CO2 + H+ + 2 H2O + NADH + Pyridoxine 5'-phosphate + Phosphate | cytosol | - | - | -
Pyridoxine 5'-phosphate oxidase | O2 + Pyridoxine 5'-phosphate -> Hydrogen peroxide + Pyridoxal 5'-phosphate | cytosol | 1.4.3.5 | WP_040686464.1 | -
D-alanine transaminase | D-Alanine + Pyridoxal 5'-phosphate -> Pyridoxamine 5'-phosphate + Pyruvate | cytosol | - | - | -
Hypothetical enyme | H2O + Pyridoxamine 5'-phosphate -> Phosphate + Pyridoxamine | cytosol | 3.1.3.74 | WP_051182654.1 | -
Pyridoxamine 5'-phosphate oxidase | H2O + O2 + Pyridoxamine 5'-phosphate -> Hydrogen peroxide + Ammonium + Pyridoxal 5'-phosphate | cytosol | 1.4.3.5 | WP_040686464.1 | -
Alanine transaminase | L-Alanine + Pyridoxal 5'-phosphate -> Pyridoxamine 5'-phosphate + Pyruvate | cytosol | - | - | -
Pyridoxal 5-phosphate phosphatase | H2O + Pyridoxal 5'-phosphate -> Phosphate + Pyridoxal | cytosol | 3.1.3.74 | WP_040685884.1 or WP_051182654.1 | -
Pyridoxal kinase | ATP + Pyridoxal -> ADP + H+ + Pyridoxal 5'-phosphate | cytosol | 2.7.1.35 | - | -
Pyridoxine 5-phosphate phosphatase | H2O + Pyridoxine 5'-phosphate -> Phosphate + Pyridoxine | cytosol | 3.1.3.74 | WP_051182654.1 | -
Pyridoxine kinase | ATP + Pyridoxine -> ADP + H+ + Pyridoxine 5'-phosphate | cytosol | 2.7.1.35 | - | -
Thiazole phosphate synthesis | ATP + L-Cysteine + 1-deoxy-D-xylulose 5-phosphate + L-Tyrosine -> 4-Methyl-5-(2-phosphoethyl)-thiazole + L-Alanine + AMP + CO2 + H+ + H2O + Diphosphate + 4-Hydroxy-benzyl alcohol | cytosol | - | WP_040696806.1 or WP_040696808.1 | -
Thiamine-phosphate diphosphorylase | 2-Methyl-4-amino-5-hydroxymethylpyrimidine diphosphate + 4-Methyl-5-(2-phosphoethyl)-thiazole + H+ -> Diphosphate + Thiamin monophosphate | cytosol | 2.5.1.3 | WP_040696724.1 | -
Thiamine-phosphate kinase | ATP + Thiamin monophosphate -> ADP + Thiamine diphosphate | cytosol | 2.7.4.16 | WP_040700663.1 or WP_083898077.1 | -
2-oxoglutarate decarboxylase | 2-Oxoglutarate + H+ + Thiamine diphosphate -> CO2 + Succinate semialdehyde-thiamin diphosphate anion | cytosol | 4.1.1.71 | WP_040696137.1 | -
2-succinyl-6-hydroxy-2,4-cyclohexadiene 1-carboxylate synthase | Isochorismate + Succinate semialdehyde-thiamin diphosphate anion -> 2-Succinyl-6-hydroxy-2,4-cyclohexadiene-1-carboxylate + Pyruvate + Thiamine diphosphate | cytosol | - | WP_040696137.1 | -
O-succinylbenzoate-CoA synthase | 2-Succinyl-6-hydroxy-2,4-cyclohexadiene-1-carboxylate -> H2O + O-Succinylbenzoate | cytosol | 4.2.1.113 | WP_040687540.1 or WP_040697411.1 | -
O-succinylbenzoate-CoA ligase | ATP + CoA + O-Succinylbenzoate -> AMP + Diphosphate + O-Succinylbenzoyl-CoA | cytosol | 6.2.1.26 | WP_040696147.1 or WP_040697545.1 | -
Naphthoate synthase | O-Succinylbenzoyl-CoA -> CoA + 1,4-Dihydroxy-2-naphthoate | cytosol | 4.1.3.36 | WP_040696142.1 or WP_040700295.1 | -
Thiamin pyrophosphatase | H2O + Thiamine diphosphate -> H+ + Phosphate + Thiamin monophosphate | cytosol | 3.6.1.15 | WP_040686555.1 or WP_040701607.1 | -
S-adenosylmethione:2-demthylmenaquinole methyltransferase (menaquinone 8) | 2-Demethylmenaquinol 8 + S-Adenosyl-L-methionine -> S-Adenosyl-L-homocysteine + H+ + Menaquinol 8 | cytosol | 2.1.1.163 | WP_040695558.1 or WP_063721661.1 | -
5-amino-6-(5-phosphoribosylamino)uracil reductase | 5-Amino-6-(5'-phosphoribosylamino)uracil + H+ + NADPH -> 5-Amino-6-(5'-phosphoribitylamino)uracil + NADP+ | cytosol | 1.1.1.193 | WP_040692483.1 | -
Pyrimidine phosphatase | 5-Amino-6-(5'-phosphoribitylamino)uracil + H2O -> 4-(1-D-Ribitylamino)-5-aminouracil + Phosphate | cytosol | 3.1.3.- | - | -
Riboflavin synthase | 4-(1-D-Ribitylamino)-5-aminouracil + 3,4-dihydroxy-2-butanone 4-phosphate -> 6,7-Dimethyl-8-(1-D-ribityl)lumazine + 2 H2O + Phosphate | cytosol | 2.5.1.78 | WP_040692089.1 and WP_040692108.1 | -
Riboflavin synthase | 2 6,7-Dimethyl-8-(1-D-ribityl)lumazine -> 4-(1-D-Ribitylamino)-5-aminouracil + Riboflavin | cytosol | 2.5.1.9 | WP_040692089.1 and WP_040692108.1 | -
Riboflavin kinase | ATP + Riboflavin -> ADP + FMN + H+ | cytosol | 2.7.1.26 | WP_051182172.1 or WP_083898052.1 | -
FMN adenylyltransferase | ATP + FMN + H+ -> FAD + Diphosphate | cytosol | 2.7.7.2 | WP_083898052.1 | -
FMN reductase | FMN + H+ + NADH -> Reduced FMN + NAD+ | cytosol | 1.5.1.42 | WP_040699522.1 or WP_040700411.1 or WP_040700874.1 | -
FMN reductase | FMN + H+ + NADPH -> Reduced FMN + NADP+ | cytosol | 1.5.1.39 | WP_040699522.1 or WP_040700874.1 | -
Aspartate 1-decarboxylase | L-Aspartate + H+ -> Beta-Alanine + CO2 | cytosol | 4.1.1.15 | WP_040686161.1 | -
Pantothenate synthase | Beta-Alanine + ATP + (R)-Pantoate -> AMP + H+ + (R)-Pantothenate + Diphosphate | cytosol | 6.3.2.1 | WP_051181400.1 | -
Pantothenate kinase | ATP + (R)-Pantothenate -> D-4'-Phosphopantothenate + ADP + H+ | cytosol | 2.7.1.33 | WP_040686162.1 or WP_040695223.1 | -
Phosphopantothenate-cysteine ligase | D-4'-Phosphopantothenate + CTP + L-Cysteine -> N-((R)-4-Phosphopantothenoyl)-L-cysteine + CMP + H+ + Diphosphate | cytosol | 6.3.2.5 | WP_040692157.1 | -
Phosphopantothenoylcysteine decarboxylase | N-((R)-4-Phosphopantothenoyl)-L-cysteine + H+ -> CO2 + Pantetheine 4'-phosphate | cytosol | 4.1.1.36 | WP_040692157.1 | -
Pantetheine-phosphate adenylyltransferase | ATP + H+ + Pantetheine 4'-phosphate -> Dephospho-CoA + Diphosphate | cytosol | 2.7.7.3 | WP_040693430.1 | -
Dephospho-CoA kinase | ATP + Dephospho-CoA -> ADP + CoA + H+ | cytosol | 2.7.1.24 | WP_040688987.1 | -
L-aspartate oxidase | L-Aspartate + Fumarate -> H+ + Iminoaspartate + Succinate | cytosol | 1.5.99 | WP_040688756.1 | -
Quinolinate synthase | Dihydroxyacetone phosphate + Iminoaspartate -> 2 H2O + Phosphate + Quinolinate | cytosol | 2.5.1.72 | WP_051181879.1 | -
Nicotinate-nucleotide diphosphorylase (carboxylating) | 2 H+ + 5-Phospho-alpha-D-ribose 1-diphosphate + Quinolinate -> CO2 + Nicotinate D-ribonucleotide + Diphosphate | cytosol | 2.4.2.19 | WP_040688759.1 | -
L-aspartate oxidase | L-Aspartate + O2 -> H+ + Hydrogen peroxide + Iminoaspartate | cytosol | 1.4.3.16 | WP_040699197.1 | -
Biotin synthase (ala-L producing) | L-Cysteine + Dethiobiotin -> L-Alanine + Biotin + 2 H+ | cytosol | - | WP_040688747.1 | -
Biotin synthase | Dethiobiotin + 2 Sulfur <-> Biotin + Hydrogen sulfide | cytosol | 2.8.1.6 | WP_040688747.1 | -
Cobinamide adenyltransferase | ATP + Cobinamide + H+ <-> Adenosyl cobinamide + Inorganic triphosphate | cytosol | 2.5.1.17 | WP_040693122.1 | -
Cob(I)alamin adenosyltransferase | ATP + Cob(I)alamin + H+ <-> Adenosylcobalamin + Inorganic triphosphate | cytosol | 2.5.1.17 | WP_040693122.1 | -
Cobinamide adenyltransferase | ATP + Cobinamide + H2O -> Adenosyl cobinamide + Phosphate + Diphosphate | cytosol | - | - | -
Cob(I)alamin adenosyltransferase | ATP + Cob(I)alamin + H2O -> Adenosylcobalamin + Phosphate + Diphosphate | cytosol | 2.5.1.17 | - | -
Cyclic pyranopterin monophosphate synthase | GTP + H2O -> Cyclic pyranopterin monophosphate + Diphosphate | cytosol | 4.1.99.18 | (WP_040693952.1 and WP_083898215.1) or (WP_040693952.1 and WP_085998609.1) | -
Molybdopterin synthase | Cyclic pyranopterin monophosphate + Cu2+ + 2 MoaD Protein with thiocarboxylate -> 5 H+ + 2 MoaD Protein with carboxylate + Molybdopterin | cytosol | - | - | -
Molybdopterin synthase sulfurylase | ATP + H+ + MoaD Protein with carboxylate -> MoaD Protein with bound AMP + Diphosphate | cytosol | - | WP_040701609.1 | -
MoaD sulfuration (nadh, assumed) | IscS with bound sulfur + MoaD Protein with bound AMP + NADH -> AMP + IscS sulfur acceptor protein + MoaD Protein with thiocarboxylate + NAD+ | cytosol | - | - | -
ISC Cysteine desulfuration | L-Cysteine + IscS sulfur acceptor protein -> L-Alanine + IscS with bound sulfur | cytosol | - | WP_040693737.1 | -
Molybdopterin adenylyltransferase | ATP + H+ + Molybdopterin -> Adenylated molybdopterin + Diphosphate | cytosol | 2.7.7.75 | WP_040695539.1 | -
Bis-molybdenum cofactor synthase | Molybdenum cofactor + Adenylated molybdopterin -> AMP + Bis-molybdenum cofactor + Cu2+ | cytosol | - | WP_040694773.1 or WP_040695535.1 or WP_051182383.1 | -
Bis-molybdopterin guanine dinucleotide synthase (single GDP) | Bis-molybdenum cofactor + GTP + H+ -> Bis-molybdopterin mono-guanine dinucleotide + Diphosphate | cytosol | - | - | -
Bis-molybdopterin guanine dinucleotide synthase | Bis-molybdopterin mono-guanine dinucleotide + GTP + H+ -> Bis-molybdopterin guanine dinucleotide + Diphosphate | cytosol | - | - | -
Molybdenum cofactor synthase | 2 H+ + Molybdate + Adenylated molybdopterin -> AMP + Cu2+ + H2O + Molybdenum cofactor | cytosol | - | WP_040694773.1 or WP_040695535.1 or WP_051182383.1 | -
3,4-Dihydroxy-2-butanone-4-phosphate synthase | D-Ribulose 5-phosphate -> 3,4-dihydroxy-2-butanone 4-phosphate + Formate + H+ | cytosol | 4.1.99.12 | WP_083897937.1 | -
Erythrose 4-phosphate dehydrogenase | D-Erythrose 4-phosphate + H2O + NAD+ <-> 4-Phospho-D-erythronate + 2 H+ + NADH | cytosol | 1.2.1.72 | - | -
Erythronate 4-phosphate (4per) dehydrogenase | 4-Phospho-D-erythronate + NAD+ <-> H+ + NADH + 2-Oxo-3-hydroxy-4-phosphobutanoate | cytosol | 1.1.1.290 | - | -
O-Phospho-4-hydroxy-L-threonine:2-oxoglutarate aminotransferase | L-Glutamate + 2-Oxo-3-hydroxy-4-phosphobutanoate <-> 2-Oxoglutarate + O-Phospho-4-hydroxy-L-threonine | cytosol | 2.6.1.52 | - | -
4-Hydroxy-L-threonine synthase | H2O + O-Phospho-4-hydroxy-L-threonine -> 4-Hydroxy-L-threonine + Phosphate | cytosol | 4.2.3.1 | WP_040687102.1 | -
4-Hydroxy-L-threonine kinase | 4-Hydroxy-L-threonine + ATP -> ADP + H+ + O-Phospho-4-hydroxy-L-threonine | cytosol | 2.7.1 | - | -
FAD reductase | FAD + H+ + NADH -> FADH2 + NAD+ | cytosol | 1.5.1.45 | WP_040699186.1 | -
GDP diphosphokinase | ATP + GDP -> AMP + H+ + Guanosine 3',5'-bis(diphosphate) | cytosol | 2.7.6.5 | WP_040692189.1 | -
Guanosine-3',5'-bis(diphosphate) 3'-diphosphatase | H2O + Guanosine 3',5'-bis(diphosphate) -> GDP + Diphosphate | cytosol | 3.1.7.2 | WP_083898189.1 | -
Glutathione oxidoreductase | Oxidized glutathione + H+ + NADPH <-> 2 Reduced glutathione + NADP+ | cytosol | 1.8.1.7 | - | -
Formaldehyde glutathione ligase (spontaneous) | Formaldehyde + Reduced glutathione <-> Hydroxymethylglutathione | cytosol | 4.4.1.22 | none (spontaneous) | -
Formaldehyde dehydrogenase | Hydroxymethylglutathione + NAD+ <-> S-Formylglutathione + H+ + NADH | cytosol | 1.1.1, 1.1.1.284 | WP_040688149.1 | -
S-Formylglutathione hydralase | S-Formylglutathione + H2O -> Formate + Reduced glutathione + H+ | cytosol | 3.1.2.12 | WP_040685891.1 or WP_040687779.1 or WP_051181913.1 or WP_085998537.1 | -
GTP cyclohydrolase I | GTP + H2O -> 2-Amino-4-hydroxy-6-(erythro-1,2,3-trihydroxypropyl)dihydropteridine triphosphate + Formate + H+ | cytosol | 3.5.4.16 | WP_040686186.1 | -
Dihydroneopterin triphosphate pyrophosphatase | 2-Amino-4-hydroxy-6-(erythro-1,2,3-trihydroxypropyl)dihydropteridine triphosphate + H2O -> Dihydroneopterin monophosphate + H+ + Diphosphate | cytosol | 3.6.1.67 | WP_040685760.1 or WP_040686221.1 or WP_040694433.1 or WP_040697769.1 | -
Dihydroneopterin monophosphate dephosphorylase | Dihydroneopterin monophosphate + H2O -> Dihydroneopterin + Phosphate | cytosol | 3.6.1.- | WP_040686053.1 or WP_040694433.1 or WP_040697756.1 | -
Dihydroneopterin aldolase reversible | Dihydroneopterin <-> 6-hydroxymethyl dihydropterin + Glycolaldehyde | cytosol | 4.1.2.25 | WP_040686187.1 | -
6-hydroxymethyl-dihydropterin pyrophosphokinase | 6-hydroxymethyl dihydropterin + ATP -> 6-hydroxymethyl-dihydropterin pyrophosphate + AMP + H+ | cytosol | 2.7.6.3 | - | -
GTP diphosphokinase | ATP + GTP -> AMP + Guanosine 3'-diphosphate 5'-triphosphate + H+ | cytosol | 2.7.6.5 | WP_040692189.1 or WP_040692327.1 | -
Guanosine 3'-diphosphate 5'-triphosphate 3'-diphosphatase | Guanosine 3'-diphosphate 5'-triphosphate + H2O -> GTP + Diphosphate | cytosol | 3.1.7.2 | WP_083898189.1 | -
Hydroxymethylpyrimidine kinase (ATP) | 4-Amino-5-hydroxymethyl-2-methylpyrimidine + ATP -> 4-Amino-2-methyl-5-phosphomethylpyrimidine + ADP + H+ | cytosol | 2.7.1.49 | WP_040696683.1 | -
Phosphomethylpyrimidine kinase | 4-Amino-2-methyl-5-phosphomethylpyrimidine + ATP -> 2-Methyl-4-amino-5-hydroxymethylpyrimidine diphosphate + ADP | cytosol | 2.7.4.7 | WP_040696683.1 | -
2-Methyl-4-amino-5-hydroxymethylpyrimidine diphosphatase | 2-Methyl-4-amino-5-hydroxymethylpyrimidine diphosphate + H2O -> 4-Amino-2-methyl-5-phosphomethylpyrimidine + H+ + Phosphate | cytosol | - | WP_040686555.1 or WP_040701607.1 | -
Isochorismate synthase | Chorismate <-> Isochorismate | cytosol | 5.4.4.2 | WP_040697138.1 | -
Isochorismatase | H2O + Isochorismate -> 2,3-Dihydro-2,3-dihydroxybenzoate + Pyruvate | cytosol | 3.3.2.1 | WP_040701255.1 | -
2,3-dihydro-2,3-dihydroxybenzoate dehydrogenase | 2,3-Dihydro-2,3-dihydroxybenzoate + NAD+ <-> 2,3-Dihydroxybenzoate + H+ + NADH | cytosol | 1.3.1.28 | WP_040694983.1 or WP_040700187.1 | -
2,3-dihydroxybenzoate adenylate synthase | 2,3-Dihydroxybenzoate + ATP + H+ -> (2,3-Dihydroxybenzoyl)adenylate + Diphosphate | cytosol | 2.7.7.58 | WP_040686413.1 | -
Enterochelin synthase | 3 (2,3-Dihydroxybenzoyl)adenylate + 3 L-seryl-AMP -> 6 AMP + Enterochelin + 9 H+ | cytosol | - | WP_040692989.1 or WP_051182470.1 | -
Enterochelin synthase | 3 (2,3-Dihydroxybenzoyl)adenylate + 3 L-seryl-AMP -> 6 AMP + Enterochelin + 6 H+ | cytosol | - | WP_040692989.1 | -
3-methyl-2-oxobutanoate hydroxymethyltransferase | 3-Methyl-2-oxobutanoate + H2O + 5,10-Methylenetetrahydrofolate -> 2-Dehydropantoate + 5,6,7,8-Tetrahydrofolate | cytosol | 2.1.2.11 | - | -
2-dehydropantoate 2-reductase | 2-Dehydropantoate + H+ + NADPH -> NADP+ + (R)-Pantoate | cytosol | 1.1.1.169 | WP_085998561.1 | -
NAD diphosphatase | H2O + NAD+ -> AMP + 2 H+ + NMN | cytosol | 3.6.1.9 | WP_040694575.1 or WP_085998607.1 | -
NMN nucleosidase | H2O + NMN -> H+ + Nicotinamide + Alpha-D-Ribose 5-phosphate | cytosol | 3.2.2.14 | - | -
Nicotinamidase | H2O + Nicotinamide -> Nicotinate + Ammonium | cytosol | 3.5.1.19 | WP_040687184.1 or WP_040688445.1 | -
Nicotinic acid mononucleotide pyrophosphorylase | ATP + H2O + Nicotinate + 5-Phospho-alpha-D-ribose 1-diphosphate -> ADP + Nicotinate D-ribonucleotide + Phosphate + Diphosphate | cytosol | 6.3.4.21 | WP_040687240.1 | -
NAD kinase | ATP + NAD+ -> ADP + H+ + NADP+ | cytosol | 2.7.1.23 | WP_040689383.1 | -
NAD synthase (nh3) | ATP + Deamino-NAD+ + Ammonium -> AMP + H+ + NAD+ + Diphosphate | cytosol | 6.3.1.5 | WP_040693944.1 | -
Ribosylnicotinamide kinase | ATP + N Ribosylnicotinamide C11H15N2O5 -> ADP + H+ + NMN | cytosol | 2.7.1.22 | WP_040699223.1 | -
(L-seryl)adenylate synthase | ATP + H+ + L-Serine <-> Diphosphate + L-seryl-AMP | cytosol | - | WP_040695773.1 or WP_040701085.1 or WP_083897772.1 | -
Coproporphyrinogen oxidase (O2 required) | Coproporphyrinogen III + 2 H+ + O2 -> 2 CO2 + 2 H2O + Protoporphyrinogen IX | cytosol | 1.3.3.3 | WP_051181810.1 | -
Protoporphyrinogen oxidase (aerobic) | 1.5 O2 + Protoporphyrinogen IX -> 3 H2O + Protoporphyrin | cytosol | 1.3.3.4 | WP_040687106.1 or WP_040692522.1 or WP_040698269.1 or WP_051183271.1 | -
Ferrochelatase | Fe2+ + Protoporphyrin -> 2 H+ + Protoheme | cytosol | 4.99.1.1 | WP_040691900.1 | -
Protoporphyrinogen oxidase (anaerobic) | 3 Fumarate + Protoporphyrinogen IX -> Protoporphyrin + 3 Succinate | cytosol | 1.3.3.4 | WP_040698269.1 or WP_051183271.1 | -
Iron-sulfur cluster damage (peroxide, spontaneous) | 2 [4Fe-4S] iron-sulfur cluster + 2 H+ + Hydrogen peroxide -> 2 [3Fe-4S] damaged iron-sulfur cluster + 2 Fe3+ + 2 H2O | cytosol | - | none (spontaneous) | -
Iron-sulfur cluster repair | [3Fe-4S] damaged iron-sulfur cluster + Fe2+ -> [4Fe-4S] iron-sulfur cluster | cytosol | - | WP_040693587.1 | -
Glutamate-1-semialdehyde aminotransferase | L-Glutamate 1-semialdehyde <-> 5-Amino-4-oxopentanoate | cytosol | 5.4.3.8 | WP_040701503.1 or WP_051182600.1 | -
Porphobilinogen synthase | 2 5-Amino-4-oxopentanoate -> H+ + 2 H2O + Porphobilinogen | cytosol | 4.2.1.24 | WP_083898223.1 | -
Hydroxymethylbilane synthase | H2O + 4 Porphobilinogen -> Hydroxymethylbilane + 4 Ammonium | cytosol | 4.3.1.8 | WP_040696213.1 or WP_040701454.1 | -
Uroporphyrinogen-III synthase | Hydroxymethylbilane -> H2O + Uroporphyrinogen III | cytosol | 4.2.1.75 | WP_040696211.1 | -
Uroporphyrinogen methyltransferase | 2 S-Adenosyl-L-methionine + Uroporphyrinogen III -> 2 S-Adenosyl-L-homocysteine + Dihydrosirohydrochlorin + H+ | cytosol | 2.1.1.107 | WP_040693140.1 | -
Sirohydrochlorin dehydrogenase (NAD) | Dihydrosirohydrochlorin + NAD+ -> H+ + NADH + Sirohydrochlorin | cytosol | 1.3.1.76 | WP_040693140.1 | -
Sirohydrochlorin ferrochelatase | Fe2+ + Sirohydrochlorin -> 3 H+ + Siroheme | cytosol | 4.99.1.4 | WP_040693140.1 | -
SHCHD3 | Dihydrosirohydrochlorin + NAD+ -> H+ + NADH + Sirohydrochlorin 2 | cytosol | - | WP_040693140.1 | -
Uroporphyrinogen decarboxylase (uroporphyrinogen III) | 4 H+ + Uroporphyrinogen III -> 4 CO2 + Coproporphyrinogen III | cytosol | 4.1.1.37 | WP_040692496.1 | -
Glutamyl-tRNA reductase | L-Glutamyl-tRNA(Glu) + H+ + NADPH -> L-Glutamate 1-semialdehyde + NADP+ + TRNA (Glu) | cytosol | 1.2.1.70 | WP_040696215.1 | -
Glutamyl-tRNA synthetase | ATP + L-Glutamate + TRNA (Glu) -> AMP + L-Glutamyl-tRNA(Glu) + Diphosphate | cytosol | 6.1.1.24 | WP_040685941.1 | -

Genes: WP_040686555.1, WP_040701607.1, WP_040687102.1, WP_040686372.1, WP_085998574.1, WP_040695558.1, WP_063721661.1, WP_040685702.1, WP_040692483.1, WP_040686161.1, WP_040688756.1, WP_040699197.1, WP_040694773.1, WP_040695535.1, WP_051182383.1, WP_040688747.1, WP_040693122.1, WP_040695374.1, WP_040693952.1, WP_083898215.1, WP_085998609.1, WP_051181810.1, WP_083897937.1, WP_040694983.1, WP_040700187.1, WP_040686413.1, WP_083898201.1, WP_051181764.1, WP_040696157.1, WP_040686187.1, WP_040686157.1, WP_040695115.1, WP_083897886.1, WP_040689126.1, WP_040695213.1, WP_040686053.1, WP_040694433.1, WP_040697756.1, WP_040685760.1, WP_040686221.1, WP_040697769.1, WP_040688987.1, WP_085998561.1, WP_040693202.1, WP_040692504.1, WP_040692989.1, WP_051182470.1, WP_040699186.1, WP_040688149.1, WP_040691900.1, WP_040693587.1, WP_083898052.1, WP_040699522.1, WP_040700411.1, WP_040700874.1, WP_040701503.1, WP_051182600.1, WP_040692189.1, WP_083898189.1, WP_040696215.1, WP_040685941.1, WP_040688579.1, WP_085998630.1, WP_040686186.1, WP_040692327.1, WP_040696213.1, WP_040701454.1, WP_040696683.1, WP_051182654.1, WP_040697138.1, WP_040701255.1, WP_040693737.1, WP_040691635.1, WP_083897819.1, WP_040693197.1, WP_040686208.1, WP_040686207.1, WP_040695539.1, WP_040701609.1, WP_040694575.1, WP_085998607.1, WP_040689383.1, WP_040693944.1, WP_040687240.1, WP_040687184.1, WP_040688445.1, WP_040688759.1, WP_040696142.1, WP_040700295.1, WP_040696101.1, WP_040696137.1, WP_051181400.1, WP_040686464.1, WP_040686162.1, WP_040695223.1, WP_083898223.1, WP_040692157.1, WP_040687106.1, WP_040692522.1, WP_040698269.1, WP_051183271.1, WP_040693430.1, WP_040685884.1, WP_051181879.1, WP_051182172.1, WP_040692089.1, WP_040692108.1, WP_040699223.1, WP_040695773.1, WP_040701085.1, WP_083897772.1, WP_040685891.1, WP_040687779.1, WP_051181913.1, WP_085998537.1, WP_040693140.1, WP_040696147.1, WP_040697545.1, WP_040687540.1, WP_040697411.1, WP_040696806.1, WP_040696808.1, WP_040700663.1, WP_083898077.1, WP_040696724.1, WP_040696211.1, WP_040692496.1

Subsystem: Cofactor and Prosthetic Group Biosynthesis